Organism: Bifidobacterium commune. Proteins placed by automatic annotation (unreviewed entries).

Other members. Genes: GA0061077_0221 (A0A1C4H0C5), GA0061077_0428 (A0A1C4H2I1)

Pathway: phospholipid metabolism (lipid metabolism) in Bifidobacterium commune.
